Drug metabolism - cytochrome P450 in Ornithorhynchus anatinus
Subsystem of Path2Models BMID000000141074, a genome-scale metabolic model of Ornithorhynchus anatinus. It holds 46 reactions and 27 genes.
The model assigns no subsystems; reactions are grouped by the KEGG pathway of their KEGG reaction, so a group may be only a fragment of its pathway. Arrows are two-way because the pipeline did not curate directions.

1. R08269, EC 1.14.14.1
   Hydroxytamoxifen ⇌ Endoxifen  (intracellular)
   Genes: LOC100082218 or LOC100082250 or LOC100091970
   KEGG R08269

2. R08270, EC 1.14.14.1
   H2O + NADP(+) + Endoxifen ⇌ H(+) + dioxygen + NADPH + N-Desmethyltamoxifen  (intracellular)
   Genes: LOC100086809
   KEGG R08270

3. R08274, EC 1.14.14.1
   H2O + NADP(+) + alpha-Hydroxy-N-desmethyltamoxifen ⇌ H(+) + dioxygen + NADPH + N-Desmethyltamoxifen  (intracellular)
   Genes: LOC100082218 or LOC100082250 or LOC100091970
   KEGG R08274

4. R08268, EC 1.14.14.1
   tamoxifen ⇌ N-Desmethyltamoxifen  (intracellular)
   Genes: LOC100082218 or LOC100082250 or LOC100091970
   KEGG R08268

5. R08272, EC 1.14.14.1
   N-Desmethyltamoxifen ⇌ N,N-Didesmethyltamoxifen  (intracellular)
   Genes: LOC100082218 or LOC100082250 or LOC100091970
   KEGG R08272

6. tamoxifen,NADPH:oxygen oxidoreductase (N-oxide-forming), EC 1.14.13.8
   H(+) + H2O + tamoxifen N-oxide + NADP(+) ⇌ H(+) + tamoxifen + dioxygen + NADPH  (intracellular)
   Genes: LOC100076707 or LOC100076735 or LOC100084386 or LOC100084402 or 100084416 or 100084436 or LOC100084449
   KEGG R08266

7. R08271, EC 1.14.14.1
   H2O + NADP(+) + alpha-Hydroxytamoxifen ⇌ H(+) + tamoxifen + dioxygen + NADPH  (intracellular)
   Genes: LOC100082218 or LOC100082250 or LOC100091970
   KEGG R08271

8. R08267, EC 1.14.14.1
   H2O + NADP(+) + Hydroxytamoxifen ⇌ H(+) + tamoxifen + dioxygen + NADPH  (intracellular)
   Genes: LOC100086809
   KEGG R08267

9. R08294, EC 1.14.14.1
   H2O + NADP(+) + 3-Hydroxylidocaine ⇌ H(+) + dioxygen + NADPH + Lidocaine  (intracellular)
   Genes: LOC100082218 or LOC100082250 or LOC100091970
   KEGG R08294

10. R08293, EC 1.14.14.1
   Lidocaine ⇌ Monoethylglycinexylidide  (intracellular)
   Genes: LOC100082218 or LOC100082250 or LOC100091970
   KEGG R08293

11. R08285, EC 1.14.14.1
   H2O + NADP(+) + 4-Hydroxyifosfamide ⇌ H(+) + dioxygen + ifosfamide + NADPH  (intracellular)
   Genes: LOC100082218 or LOC100082250 or LOC100091970 or LOC100082758
   KEGG R08285

12. R08286, EC 1.14.14.1
   chloroacetaldehyde + Dechloroethylcyclophosphamide ⇌ ifosfamide  (intracellular)
   Genes: LOC100082218 or LOC100082250 or LOC100091970
   KEGG R08286

13. R08287, EC 1.14.14.1
   chloroacetaldehyde + 2-Dechloroethylifosfamide ⇌ ifosfamide  (intracellular)
   Genes: LOC100082218 or LOC100082250 or LOC100091970
   KEGG R08287

14. R08275, EC 1.14.14.1
   H2O + 4-hydroxycyclophosphamide + NADP(+) ⇌ H(+) + cyclophosphamide + dioxygen + NADPH  (intracellular)
   Genes: LOC100082218 or LOC100082250 or LOC100091970 or LOC100082758
   KEGG R08275

15. R08276, EC 1.14.14.1
   chloroacetaldehyde + Dechloroethylcyclophosphamide ⇌ cyclophosphamide  (intracellular)
   Genes: LOC100082218 or LOC100082250 or LOC100091970
   KEGG R08276

16. R03697, EC 1.14.14.1
   codeine(1+) + a reduced flavoprotein + dioxygen ⇌ morphine(1+) + H2O + an oxidized flavoprotein + formaldehyde  (intracellular)
   Genes: LOC100086809
   KEGG R03697

17. R08262, EC 2.4.1.17
   H(+) + UDP + Morphine-3-glucuronide ⇌ morphine(1+) + UDP-alpha-D-glucuronate(3-)  (intracellular)
   Genes: LOC100079726 or LOC100081856
   KEGG R08262

18. R08263, EC 2.4.1.17
   H(+) + UDP + Morphine-6-glucuronide ⇌ morphine(1+) + UDP-alpha-D-glucuronate(3-)  (intracellular)
   Genes: LOC100079726 or LOC100081856
   KEGG R08263

19. R08261, EC 2.4.1.17
   H(+) + Codeine-6-glucuronide + UDP ⇌ codeine(1+) + UDP-alpha-D-glucuronate(3-)  (intracellular)
   Genes: LOC100079726 or LOC100081856
   KEGG R08261

20. R08264, EC 1.14.14.1
   H2O + an oxidized flavoprotein + formaldehyde + Norcodeine ⇌ codeine(1+) + a reduced flavoprotein + dioxygen  (intracellular)
   Genes: LOC100082218 or LOC100082250 or LOC100091970
   KEGG R08264

21. R08325, EC 1.14.14.1
   H2O + NADP(+) + 4-OH-VPA ⇌ H(+) + valproate + dioxygen + NADPH  (intracellular)
   Genes: LOC100082758
   KEGG R08325

22. R08324, EC 1.14.14.1
   valproate ⇌ 4-Ene-VPA  (intracellular)
   Genes: LOC100082758
   KEGG R08324

23. R08326, EC 1.14.14.1
   H2O + NADP(+) + 5-OH-VPA ⇌ H(+) + valproate + dioxygen + NADPH  (intracellular)
   Genes: LOC100082758
   KEGG R08326

24. R08312, EC 1.14.14.1
   H2O + NADP(+) + Carbamazepine-10,11-epoxide ⇌ H(+) + dioxygen + carbamazepine + NADPH  (intracellular)
   Genes: LOC100082218 or LOC100082250 or LOC100091970 or LOC100082758
   KEGG R08312

25. R08313, EC 1.14.14.1
   H2O + NADP(+) + 3-Hydroxycarbamazepine ⇌ H(+) + dioxygen + carbamazepine + NADPH  (intracellular)
   Genes: LOC100082218 or LOC100082250 or LOC100091970
   KEGG R08313

26. Citalopram:oxygen oxidoreductase(deaminating)(flavin-containing), EC 1.4.3.4
   H2O + dioxygen + Citalopram ⇌ hydrogen peroxide + Citalopram aldehyde + dimethylaminium  (intracellular)
   Genes: LOC100081953 or MAOA
   KEGG R08346

27. Demethylcitalopram:oxygen oxidoreductase(deaminating)(flavin-containing), EC 1.4.3.4
   H2O + dioxygen + Demethylcitalopram ⇌ hydrogen peroxide + methylammonium + Citalopram aldehyde  (intracellular)
   Genes: LOC100081953 or MAOA
   KEGG R08347

28. didemethylcitalopram:oxygen oxidoreductase(deaminating)(flavin-containing), EC 1.4.3.4
   H2O + dioxygen + Didemethylcitalopram ⇌ NH4(+) + hydrogen peroxide + Citalopram aldehyde  (intracellular)
   Genes: LOC100081953 or MAOA
   KEGG R08348

29. R08303, EC 1.14.14.1
   H(+) + dioxygen + felbamate + NADPH ⇌ p-Hydroxyfelbamate + H2O + NADP(+)  (intracellular)
   Genes: LOC100082218 or LOC100082250 or LOC100091970
   KEGG R08303

30. carboxyphosphamide:NADP+ oxidoreductase, EC 1.2.1.5
   H2O + Aldophosphamide + NADP(+) ⇌ H(+) + H(+) + NADPH + Carboxyphosphamide  (intracellular)
   Genes: LOC100077088 or ALDH1A3
   KEGG R08283

31. carboxyphosphamide:NAD+ oxidoreductase, EC 1.2.1.5
   H2O + Aldophosphamide + NAD(+) ⇌ H(+) + H(+) + NADH(2-) + Carboxyphosphamide  (intracellular)
   Genes: LOC100077088 or ALDH1A3
   KEGG R08282

32. alcophosphamide:NAD+ oxidoreductase, EC 1.1.1.1
   H(+) + NADH(2-) + Aldophosphamide ⇌ Alcophosphamide + NAD(+)  (intracellular)
   Genes: LOC100088518
   KEGG R08281

33. 2-phenyl-1,3-propanediol monocarbamate:NAD+ oxidoreductase, EC 1.1.1.1
   H(+) + NADH(2-) + 3-Carbamoyl-2-phenylpropionaldehyde ⇌ 2-Phenyl-1,3-propanediol monocarbamate + NAD(+)  (intracellular)
   Genes: LOC100088518
   KEGG R08306

34. 4-hydroxy-5-phenyltetrahydro-1,3-oxazin-2-one:NAD+ oxidoreductase, EC 1.1.1.1
   H(+) + NADH(2-) + 5-Phenyl-1,3-oxazinane-2,4-dione ⇌ 4-Hydroxy-5-phenyltetrahydro-1,3-oxazin-2-one + NAD(+)  (intracellular)
   Genes: LOC100088518
   KEGG R08310

35. 3-carbamoyl-2-phenylpropionaldehyde:NAD+ oxidoreductase, EC 1.2.1.5
   H2O + 3-Carbamoyl-2-phenylpropionaldehyde + NAD(+) ⇌ H(+) + H(+) + NADH(2-) + 3-Carbamoyl-2-phenylpropionic acid  (intracellular)
   Genes: LOC100077088 or ALDH1A3
   KEGG R08307

36. R08304, EC 1.14.14.1
   H2O + NADP(+) + 2-Hydroxyfelbamate ⇌ H(+) + dioxygen + felbamate + NADPH  (intracellular)
   Genes: LOC100082218 or LOC100082250 or LOC100091970
   KEGG R08304

37. R08277, EC 1.14.14.1
   4-hydroxycyclophosphamide ⇌ 4-Ketocyclophosphamide  (intracellular)
   Genes: LOC100082218 or LOC100082250 or LOC100091970
   KEGG R08277

38. 4-glutathionyl cyclophosphamide hydrolase, EC 2.5.1.18
   H2O + 4-Glutathionyl cyclophosphamide ⇌ Aldophosphamide + glutathione  (intracellular)
   Genes: GSTK1 or MGST3 or LOC100078653 or GSTO1 or MGST2 or LOC100681387 or LOC100084704 or LOC100085213
   KEGG R08280

39. R08339, EC 1.14.14.1
   2-Ethylidene-1,5-dimethyl-3,3-diphenylpyrrolidine ⇌ Methadone  (intracellular)
   Genes: LOC100082218 or LOC100082250 or LOC100091970
   KEGG R08339

40. R08341, EC 1.14.14.1
   LAAM ⇌ nor-LAAM  (intracellular)
   Genes: LOC100082218 or LOC100082250 or LOC100091970
   KEGG R08341

41. R08342, EC 1.14.14.1
   nor-LAAM ⇌ dinor-LAAM  (intracellular)
   Genes: LOC100082218 or LOC100082250 or LOC100091970
   KEGG R08342

42. R08318, EC 1.14.14.1
   2-Hydroxycarbamazepine ⇌ 2-Hydroxyiminostilbene  (intracellular)
   Genes: LOC100082218 or LOC100082250 or LOC100091970
   KEGG R08318

43. R08340, EC 1.14.14.1
   2-Ethylidene-1,5-dimethyl-3,3-diphenylpyrrolidine ⇌ 2-Ethyl-5-methyl-3,3-diphenyl-1-pyrroline  (intracellular)
   Genes: LOC100082218 or LOC100082250 or LOC100091970
   KEGG R08340

44. R08344, EC 1.14.14.1
   Citalopram N-oxide ⇌ Citalopram  (intracellular)
   Genes: LOC100086809
   KEGG R08344

45. R08343, EC 1.14.14.1
   Citalopram ⇌ Demethylcitalopram  (intracellular)
   Genes: LOC100082218 or LOC100082250 or LOC100091970 or LOC100082758 or LOC100086809
   KEGG R08343

46. R08345, EC 1.14.14.1
   Demethylcitalopram ⇌ Didemethylcitalopram  (intracellular)
   Genes: LOC100086809
   KEGG R08345